cis-vaccenate biosynthesis in Desmarestia herbacea
Subsystem of 16bestgem Desmarestia herbacea MALE, a genome-scale metabolic model of Desmarestia herbacea. It holds 5 reactions and 16 genes.

- a palmitoleoyl-[acp] + a malonyl-[acp] + H+ → an (11Z)-3-oxooctadec-11-enoyl-[acp] + CO2 + a soluble [acyl-carrier protein] in the cytosol. (Z)-hexadec-11-enoyl-[acyl-carrier protein]:malonyl-[acyl-carrier protein] C-acyltransferase (decarboxylating), encoded by (D_herbacea_M_contig27_7293_1) or (D_herbacea_M_contig328_8777_1) or (D_herbacea_M_contig328_8777_1 and D_herbacea_M_contig27_7293_1) or (D_herbacea_M_contig273_7425_1) or (D_herbacea_M_contig27_7374_1).
- an (11Z)-3-oxooctadec-11-enoyl-[acp] + NADPH + H+ → a (3R,11Z)-3-hydroxyoctadec-11-enoyl-[acp] + NADP+ in the cytosol. 3-oxo-cis-vaccenoyl-[acyl-carrier protein] reductase, encoded by (D_herbacea_M_contig525_12293_1) or (D_herbacea_M_contig5_11860_1) or (D_herbacea_M_contig18_4248_1) or (D_herbacea_M_contig16_3297_1) or (D_herbacea_M_contig182_4306_1) or (D_herbacea_M_contig153_3052_1).
- a (3R,11Z)-3-hydroxyoctadec-11-enoyl-[acp] → a (2E,11Z)-octadeca-2,11-dienoyl-[acp] + H2O in the cytosol. 3-hydroxy-cis-vaccenoyl-[acyl-carrier protein] dehydratase, encoded by D_herbacea_M_contig267_7209_1.
- a (2E,11Z)-octadeca-2,11-dienoyl-[acp] + NADH + H+ → a cis-vaccenoyl-[acp] + NAD+ in the cytosol. RXN-9558, encoded by (D_herbacea_M_contig1_113_1) or (D_herbacea_M_contig78_14781_1) or (D_herbacea_M_contig62_13486_1).
- a cis-vaccenoyl-[acp] + H2O → cis-vaccenate + a soluble [acyl-carrier protein] + H+ in the cytosol. myristoyl-[acyl-carrier-protein] hydrolase, encoded by (D_herbacea_M_contig75_14635_1) or (D_herbacea_M_contig6_13215_1).

Genes: D_herbacea_M_contig27_7293_1, D_herbacea_M_contig328_8777_1, D_herbacea_M_contig273_7425_1, D_herbacea_M_contig27_7374_1, D_herbacea_M_contig75_14635_1, D_herbacea_M_contig6_13215_1, D_herbacea_M_contig525_12293_1, D_herbacea_M_contig5_11860_1, D_herbacea_M_contig18_4248_1, D_herbacea_M_contig16_3297_1, D_herbacea_M_contig182_4306_1, D_herbacea_M_contig153_3052_1, D_herbacea_M_contig267_7209_1, D_herbacea_M_contig1_113_1, D_herbacea_M_contig78_14781_1, D_herbacea_M_contig62_13486_1